Organism: Streptococcus varani. Proteins placed by automatic annotation (unreviewed entries).

Sub-pathway: UDP-N-acetyl-alpha-D-glucosamine from N-acetyl-alpha-D-glucosamine 1-phosphate
Step 1 of 1: UDP-N-acetylglucosamine diphosphorylase (EC 2.7.7.23); glucosamine-1-phosphate N-acetyltransferase (EC 2.3.1.157). Genes: glmU (BN1356_01653, A0A0E3WFD4)
  N-acetyl-alpha-D-glucosamine 1-phosphate + UTP + H(+) = UDP-N-acetyl-alpha-D-glucosamine + diphosphate [RHEA:13509]
  alpha-D-glucosamine 1-phosphate + acetyl-CoA = N-acetyl-alpha-D-glucosamine 1-phosphate + CoA + H(+) [RHEA:13725]

Pathway: UDP-N-acetyl-alpha-D-glucosamine biosynthesis (nucleotide-sugar biosynthesis) in Streptococcus varani.
